Organism: Lutimaribacter saemankumensis. Proteins placed by automatic annotation (unreviewed entries).

Sub-pathway: dUMP from dCTP (dUTP route)
Step 2 of 2: dUTP diphosphatase (EC 3.6.1.23). Genes: dut (SAMN05421850_10296, A0A1G8JCK8)
  dUTP + H2O = dUMP + diphosphate + H(+) [RHEA:10248]

Pathway: dUMP biosynthesis (pyrimidine metabolism) in Lutimaribacter saemankumensis.
